MapMan bin: Cell cycle organisation
Species: Zostera marina
Database: MapMan bin assignment (PLAZA 5.0)
Identifier: 13
Child terms with annotated genes: Cell cycle organisation > cell cycle control (73); Cell cycle organisation > DNA replication (74); Cell cycle organisation > mitosis and meiosis (148); Cell cycle organisation > cytokinesis (83); Cell cycle organisation > organellar DNA replication (31); Cell cycle organisation > organelle division (30); Cell cycle organisation > germline development (12)

Cell cycle organisation > cell cycle control (73):
- Zosma01g00770
- Zosma01g02950
- Zosma01g10740
- Zosma01g11030
- Zosma01g13470
- Zosma01g19920
- Zosma01g20540
- Zosma01g24300
- Zosma01g24390
- Zosma01g25120
- Zosma01g27530
- Zosma01g27540
- Zosma01g29300
- Zosma01g29340
- Zosma01g29950
- Zosma01g31480
- Zosma01g36980
- Zosma01g38470
- Zosma02g00420
- Zosma02g17590
- Zosma02g17610
- Zosma02g25660
- Zosma03g01500
- Zosma03g02240
- Zosma03g04420
- Zosma03g05680
- Zosma03g17520
- Zosma03g19430
- Zosma03g23220
- Zosma03g23540
- Zosma03g26930
- Zosma03g27320
- Zosma03g27960
- Zosma03g28320
- Zosma03g28850
- Zosma03g29290
- Zosma03g34030
- Zosma03g34470
- Zosma03g35140
- Zosma03g35850
- Zosma04g01170
- Zosma04g03530
- Zosma04g07940
- Zosma04g08640
- Zosma04g18260
- Zosma04g21420
- Zosma04g23060
- Zosma04g25270
- Zosma04g25980
- Zosma05g02120
- Zosma05g03140
- Zosma05g03180
- Zosma05g03980
- Zosma05g07210
- Zosma05g18660
- Zosma05g19090
- Zosma05g19380
- Zosma05g25230
- Zosma05g25950
- Zosma05g26870
- Zosma05g33520
- Zosma06g04430
- Zosma06g04750
- Zosma06g07410
- Zosma06g08670
- Zosma06g10240
- Zosma06g10970
- Zosma06g24020
- Zosma06g25290
- Zosma06g25300
- Zosma161g00010
- Zosma16g00140
- Zosma48g00040

Cell cycle organisation > DNA replication (74):
Zosma05g31160 Zosma01g04490 Zosma05g00880 Zosma06g22710 Zosma01g35740 Zosma05g12030 Zosma01g27710 Zosma01g37960 Zosma05g05120 Zosma04g16860 Zosma04g09010 Zosma01g27680 Zosma06g30030 Zosma06g00050 Zosma06g02100 Zosma02g18690 Zosma03g25240 Zosma03g28820 Zosma03g31750 Zosma03g27110 Zosma05g04450 Zosma03g30420 Zosma01g33170 Zosma06g23050 Zosma04g24050
Zosma05g19920 Zosma03g25520 Zosma01g35920 Zosma01g25320 Zosma01g04910 Zosma06g09780 Zosma01g21420 Zosma01g34570 Zosma01g00800 Zosma03g25830 Zosma06g29850 Zosma01g37160 Zosma02g15710 Zosma02g20400 Zosma05g00750 Zosma01g40160 Zosma05g23300 Zosma03g12570 Zosma06g27190 Zosma04g23340 Zosma05g32220 Zosma01g11400 Zosma05g27150 Zosma03g03120 Zosma02g09980
Zosma04g00910 Zosma06g07400 Zosma03g32460 Zosma03g31710 Zosma01g22910 Zosma06g22260 Zosma01g27800 Zosma06g04260 Zosma05g21330 Zosma03g15910 Zosma06g17100 Zosma05g32150 Zosma02g24680 Zosma01g16260 Zosma01g24560 Zosma03g20860 Zosma01g24700 Zosma02g04350 Zosma04g24710 Zosma01g39590 Zosma03g05720 Zosma04g08950 Zosma04g24010 Zosma06g21940

Cell cycle organisation > mitosis and meiosis (148):
Zosma03g20620, Zosma05g24620, Zosma05g33500, Zosma05g00750, Zosma03g31250, Zosma01g41800, Zosma05g24850, Zosma06g09440, Zosma03g36440, Zosma06g11810, Zosma05g09180, Zosma04g24940, Zosma06g23430, Zosma01g35120, Zosma03g14840, Zosma06g22380, Zosma01g08330, Zosma03g18550, Zosma05g21110, Zosma04g10330, Zosma04g10300, Zosma05g03870, Zosma04g26490, Zosma03g17800, Zosma01g27800,
Zosma04g01315, Zosma06g08510, Zosma05g18690, Zosma03g30700, Zosma01g23990, Zosma05g15440, Zosma05g19790, Zosma03g07250, Zosma06g02260, Zosma03g19410, Zosma01g42270, Zosma03g31240, Zosma04g00870, Zosma05g09110, Zosma03g28830, Zosma04g14820, Zosma01g25400, Zosma01g03640, Zosma04g22570, Zosma04g20300, Zosma01g26310, Zosma06g00010, Zosma02g06250, Zosma03g12790, Zosma03g11010,
Zosma06g28450, Zosma04g04290, Zosma05g19770, Zosma01g27710, Zosma05g02290, Zosma03g18400, Zosma01g35870, Zosma01g04220, Zosma05g21550, Zosma05g29300, Zosma06g16690, Zosma04g09700, Zosma02g15830, Zosma03g18770, Zosma01g31680, Zosma04g25510, Zosma03g14580, Zosma05g21030, Zosma03g06350, Zosma06g16740, Zosma04g08780, Zosma04g09400, Zosma01g25920, Zosma05g32680, Zosma03g16300,
Zosma03g21250, Zosma03g32990, Zosma02g03820, Zosma03g00390, Zosma06g12160, Zosma06g14340, Zosma03g13690, Zosma03g07630, Zosma06g23770, Zosma03g31350, Zosma03g25520, Zosma02g19200, Zosma02g03390, Zosma154g00110, Zosma05g08740, Zosma05g06950, Zosma03g13700, Zosma01g39990, Zosma05g15130, Zosma01g27140, Zosma04g09710, Zosma04g00510, Zosma05g22430, Zosma02g15620, Zosma06g10290,
Zosma06g25890, Zosma06g04470, Zosma05g07140, Zosma03g00670, Zosma04g25870, Zosma03g15700, Zosma05g16550, Zosma03g27380, Zosma06g18920, Zosma06g18490, Zosma04g01470, Zosma02g17470, Zosma04g27030, Zosma01g03310, Zosma05g14720, Zosma04g20620, Zosma06g08160, Zosma06g16010, Zosma04g25380, Zosma01g40160, Zosma03g12570, Zosma01g07690, Zosma06g23760, Zosma01g03650, Zosma04g20630,
Zosma02g21850, Zosma03g21070, Zosma04g01910, Zosma04g07090, Zosma05g10950, Zosma04g25610, Zosma03g24050, Zosma06g09780, Zosma04g01890, Zosma02g06420, Zosma03g08810, Zosma03g21460, Zosma02g25840, Zosma06g07900, Zosma05g16610, Zosma05g27600, Zosma03g07790, Zosma06g30330, Zosma04g20290, Zosma03g20220, Zosma04g20210, Zosma06g18060, Zosma04g02540

Cell cycle organisation > cytokinesis (83):
Zosma01g02060, Zosma01g03380, Zosma01g03890, Zosma01g04460, Zosma01g07440, Zosma01g09420, Zosma01g11790, Zosma01g16680, Zosma01g19770, Zosma01g20210, Zosma01g23970, Zosma01g30920, Zosma01g34750, Zosma01g35090, Zosma01g35690, Zosma01g37650, Zosma01g38080, Zosma01g40960, Zosma02g03260, Zosma02g05890, Zosma02g06320, Zosma02g06410, Zosma02g15430, Zosma02g15790, Zosma02g18930,
Zosma02g19700, Zosma02g22360, Zosma03g01220, Zosma03g02740, Zosma03g04020, Zosma03g14010, Zosma03g14230, Zosma03g16470, Zosma03g17300, Zosma03g18100, Zosma03g18350, Zosma03g20270, Zosma03g20910, Zosma03g23960, Zosma03g25490, Zosma03g26340, Zosma03g28400, Zosma03g29540, Zosma03g30970, Zosma03g33480, Zosma03g37120, Zosma04g01810, Zosma04g04130, Zosma04g04180, Zosma04g16450,
Zosma04g17820, Zosma04g20580, Zosma04g26020, Zosma04g26460, Zosma05g02420, Zosma05g03640, Zosma05g05100, Zosma05g06080, Zosma05g14190, Zosma05g18470, Zosma05g19780, Zosma05g22470, Zosma05g23750, Zosma05g24130, Zosma05g24610, Zosma05g24860, Zosma05g27660, Zosma06g00660, Zosma06g05260, Zosma06g05560, Zosma06g05690, Zosma06g06650, Zosma06g07990, Zosma06g08390, Zosma06g08560,
Zosma06g09800, Zosma06g12850, Zosma06g21040, Zosma06g21990, Zosma06g23370, Zosma06g24770, Zosma06g27510, Zosma06g28910

Cell cycle organisation > organellar DNA replication (31):
- Zosma01g16160
- Zosma01g27430
- Zosma01g32960
- Zosma01g41820
- Zosma02g18450
- Zosma02g18500
- Zosma03g03660
- Zosma03g03700
- Zosma03g03980
- Zosma03g04110
- Zosma03g05920
- Zosma03g15350
- Zosma03g18370
- Zosma03g19220
- Zosma03g24300
- Zosma03g34110
- Zosma03g34760
- Zosma04g23440
- Zosma05g01280
- Zosma05g01470
- Zosma05g02590
- Zosma05g08690
- Zosma05g18590
- Zosma05g28980
- Zosma06g02240
- Zosma06g18620
- Zosma06g30240
- Zosma07g01090
- Zosma07g02680
- Zosma07g02810
- Zosma256g00080

Cell cycle organisation > organelle division (30):
Zosma01g01390, Zosma01g09240, Zosma01g24070, Zosma01g31320, Zosma01g36260, Zosma02g01860, Zosma03g05830, Zosma03g06250, Zosma03g08880, Zosma03g18210, Zosma03g26790, Zosma03g28580, Zosma03g37210, Zosma04g01080, Zosma04g16820, Zosma04g19020, Zosma04g21610, Zosma04g24210, Zosma05g00550, Zosma05g02700, Zosma05g23280, Zosma05g34170, Zosma06g03760, Zosma06g03880, Zosma06g10030,
Zosma06g21260, Zosma07g00920, Zosma07g01190, Zosma07g01980, Zosma07g02180

Cell cycle organisation > germline development (12):
- Zosma01g40020
- Zosma02g11400
- Zosma02g23010
- Zosma03g01710
- Zosma03g21600
- Zosma03g23920
- Zosma03g36310
- Zosma04g15820
- Zosma06g18100
- Zosma06g18720
- Zosma06g18760
- Zosma06g30590
